A KEGG organism pathway
Organism: Candidatus Mancarchaeum acidiphilum Mia14 (Prokaryotes > Archaea > Microcaldota > Mancarchaeum)
The steps and any description are KEGG's general ones. This genome's genes are matched to them by orthology.
Only part of this genome's gene assignments is listed here.

Reactions:
- O-Phospho-L-serine => L-Serine. O-Phospho-L-serine + H2O <=> L-Serine + Orthophosphate (R00582, EC 3.1.3.3). Catalysed by phosphoserine phosphatase: Mia14_0801.
- Pyruvate => Phosphoenolpyruvate. ATP + Pyruvate + H2O <=> AMP + Phosphoenolpyruvate + Orthophosphate (R00199, EC 2.7.9.2). Catalysed by pyruvate, water dikinase: Mia14_0437, Mia14_0462.

This pathway is Methane metabolism - Candidatus Mancarchaeum acidiphilum Mia14.
KEGG pathway marh00680
Class: Metabolism > Energy metabolism

Methane is metabolized principally by methanotrophs and methanogens in the global carbon cycle. Methanotrophs consume methane as the only source of carbon, while methanogens produce methane as a metabolic byproduct. Methylotrophs, which are microorganisms that can obtain energy for growth by oxidizing one-carbon compounds, such as methanol and methane, are situated between methanotrophs and methanogens. Methanogens can obtain energy for growth by converting a limited number of substrates to methane under anaerobic conditions. Three types of methanogenic pathways are known: CO2 to methane, methanol to methane, and acetate to methane. Methanogens use 2-mercaptoethanesulfonate (CoM; coenzyme M) as the terminal methyl carrier in methanogenesis and have four enzymes for CoM biosynthesis. Coenzyme B-Coenzyme M heterodisulfide reductase (Hdr), requiring for the final reaction steps of methanogenic pathway, is divided into two types: cytoplasmic HdrABC in most methanogens and membrane-bound HdrED in Methanosarcina species. In methanotrophs and methyltrophs methane is oxidized to form formaldehyde, which is at the diverging point for further oxidation to CO2 for energy source and assimilation for biosynthesis. There are three pathways that convert formaldehyde to C2 or C3 compounds: serine pathway, ribulose monophosphate pathway, and xylulose monophosphate pathway. The first two pathways are found in prokaryotes and the third is found in yeast. As a special case of methylotrophs, various amines can be used as carbon sources in trimethylamine metabolism.
